L-proline biosynthesis in Spiribacter salinus M19-40

Class: Amino-acid biosynthesis. Proteins placed by automatic annotation (unreviewed entries).

Sub-pathway: L-glutamate 5-semialdehyde from L-glutamate
Step 1 of 2: glutamate 5-kinase (EC 2.7.2.11). Genes: proB (SPISAL_06725, R4V687)
  L-glutamate + ATP = L-glutamyl 5-phosphate + ADP [RHEA:14877]
Step 2 of 2: glutamate-5-semialdehyde dehydrogenase (EC 1.2.1.41). Genes: proA (SPISAL_07245, R4VPX2)
  L-glutamate 5-semialdehyde + phosphate + NADP(+) = L-glutamyl 5-phosphate + NADPH + H(+) [RHEA:19541]

Sub-pathway: L-proline from L-glutamate 5-semialdehyde
Step 1 of 1: pyrroline-5-carboxylate reductase (EC 1.5.1.2). Genes: proC (SPISAL_01605, R4V5T2)
  L-proline + NAD(+) = (S)-1-pyrroline-5-carboxylate + NADH + 2 H(+) [RHEA:14105]
  L-proline + NADP(+) = (S)-1-pyrroline-5-carboxylate + NADPH + 2 H(+) [RHEA:14109]
